Organism: Pseudoclavibacter chungangensis. Proteins placed by automatic annotation (unreviewed entries).

Sub-pathway: 7,8-dihydroneopterin triphosphate from GTP
Step 1 of 1: GTP cyclohydrolase I (EC 3.5.4.16). Genes: folE (F8O01_14960, A0A7J5BNH4)
  GTP + H2O = 7,8-dihydroneopterin 3'-triphosphate + formate + H(+) [RHEA:17473]

Pathway: 7,8-dihydroneopterin triphosphate biosynthesis (cofactor biosynthesis) in Pseudoclavibacter chungangensis.
